Valine, leucine and isoleucine degradation - Parasynechococcus marenigrum
KEGG pathway syw00280
Organism: Parasynechococcus marenigrum (Prokaryotes > Bacteria > Cyanobacteriota > Parasynechococcus)
Derived from the reference map by orthology, which does not show that the pathway is active here.
Class: Metabolism > Amino acid metabolism

## Reactions
- L-Leucine <=> 4-Methyl-2-oxopentanoate. L-Leucine + 2-Oxoglutarate <=> 4-Methyl-2-oxopentanoate + L-Glutamate (R01090, EC 2.6.1.42). Catalysed by branched-chain amino acid aminotransferase: ilvE (SYNW1239).
- Enzyme N6-(dihydrolipoyl)lysine => Enzyme N6-(lipoyl)lysine. Enzyme N6-(dihydrolipoyl)lysine + NAD+ <=> Enzyme N6-(lipoyl)lysine + NADH + H+ (R07618, EC 1.8.1.4). Catalysed by dihydrolipoyl dehydrogenase: lpdA (SYNW1630).
- L-Leucine <=> 4-Methyl-2-oxopentanoate. L-Leucine + H2O + NAD+ <=> 4-Methyl-2-oxopentanoate + Ammonia + NADH + H+ (R01088, EC 1.4.1.9). Catalysed by leucine dehydrogenase: SYNW0232.
- (S)-3-Hydroxyisobutyrate <=> (S)-Methylmalonate semialdehyde. (S)-3-Hydroxyisobutyrate + NAD+ <=> (S)-Methylmalonate semialdehyde + NADH + H+ (R05066, EC 1.1.1.31). Catalysed by 3-hydroxyisobutyrate dehydrogenase: SYNW2430.
- (S)-Methylmalonate semialdehyde => Methylmalonate. (S)-Methylmalonate semialdehyde + NAD+ + H2O <=> Methylmalonate + NADH + H+ (R03869, EC 1.2.1.3). Catalysed by aldehyde dehydrogenase (NAD+): SYNW1956.
- L-Valine <=> 3-Methyl-2-oxobutanoic acid. L-Valine + 2-Oxoglutarate <=> 3-Methyl-2-oxobutanoic acid + L-Glutamate (R01214, EC 2.6.1.42). Catalysed by branched-chain amino acid aminotransferase: ilvE.
- L-Valine <=> 3-Methyl-2-oxobutanoic acid. L-Valine + H2O + NAD+ <=> 3-Methyl-2-oxobutanoic acid + Ammonia + NADH + H+ (R01434, EC 1.4.1.9). Catalysed by leucine dehydrogenase: SYNW0232.
- L-Isoleucine <=> (S)-3-Methyl-2-oxopentanoic acid. L-Isoleucine + 2-Oxoglutarate <=> (S)-3-Methyl-2-oxopentanoic acid + L-Glutamate (R02199, EC 2.6.1.42). Catalysed by branched-chain amino acid aminotransferase: ilvE.
